Pathway: Starch and sucrose metabolism - Halalkaliarchaeum sp. AArc-CO
KEGG pathway haaa00500
Organism: Halalkaliarchaeum sp. AArc-CO (Prokaryotes > Archaea > Methanobacteriota > Halalkaliarchaeum)
Derived from the reference map by orthology, which does not show that the pathway is active here.
Class: Metabolism > Carbohydrate metabolism

Reactions
* Starch => D-Glucose 1-phosphate. Starch + Orthophosphate <=> Amylose + D-Glucose 1-phosphate (R02111, EC 2.4.1.1). Catalysed by 4-alpha-glucanotransferase: malQ (AArcCO_0494).
* D-Glucose 1-phosphate <=> D-Glucose 6-phosphate (R08639, EC 5.4.2.2). Catalysed by phosphomannomutase / phosphoglucomutase: manB4 (AArcCO_1950).
* D-Glucose => D-Glucose 6-phosphate. ATP + D-Glucose <=> ADP + D-Glucose 6-phosphate (R00299, EC 2.7.1.2). Catalysed by glucokinase: nagC (AArcCO_3014).
* D-Glucose 6-phosphate <=> D-Fructose 6-phosphate (R00771, EC 5.3.1.9). Catalysed by glucose-6-phosphate isomerase: pgi (AArcCO_0895).
* Starch <=> Dextrin + Maltose (R02112, EC 3.2.1.1). Catalysed by maltose alpha-D-glucosyltransferase / alpha-amylase: amyA4 (AArcCO_1157).
* Maltose <=> alpha,alpha-Trehalose (R01557, EC 5.4.99.16). Catalysed by maltose alpha-D-glucosyltransferase / alpha-amylase: amyA4.
* Maltose => D-Glucose + Amylose. Amylose + n D-Glucose <=> n Maltose (R05196, EC 2.4.1.25). Catalysed by 4-alpha-glucanotransferase: malQ.
* Maltodextrin => Maltose. Maltodextrin + H2O <=> Maltose (R11262, EC 3.2.1.1). Catalysed by maltose alpha-D-glucosyltransferase / alpha-amylase: amyA4.
* Sucrose => D-Glucose + D-Fructose. Sucrose + H2O <=> D-Fructose + D-Glucose (R00801, EC 3.2.1.26). Catalysed by beta-fructofuranosidase: sacC (AArcCO_0992).
* D-Fructose => D-Fructose 6-phosphate. ATP + D-Fructose <=> ADP + D-Fructose 6-phosphate (R00760, EC 2.7.1.4). Catalysed by fructokinase: rbsK3 (AArcCO_1007).
* Sucrose 6-phosphate => D-Fructose + D-Glucose 6-phosphate. Sucrose 6-phosphate + H2O <=> D-Fructose + D-Glucose 6-phosphate (R03921, EC 3.2.1.26). Catalysed by beta-fructofuranosidase: sacC.
* Sucrose => Levan + D-Glucose. D-Glucose + Levan <=> Sucrose + Levan (R05140, EC 2.4.1.10). Catalysed by levansucrase: AArcCO_0991.
